Organism: Sisymbrium irio
Source: PlantRegMap
Method: promoter motif matches that lie in conserved elements or pass the FunTFBS conservation filter

Targets with a functional binding site (FunTFBS) (3):
676735150, 676723310, 676753802

Targets with a motif in a conserved element (30):
676793568, 676739474, 676708452, 676782586, 676731188, 676758446, 676727646, 676758638, 676734274, 676731134, 676730990, 676731132, 676742902, 676764052, 676744178, 676757156, 676790458, 676774286, 676734078, 676756734, 676756786, 676729178, 676721374, 676759068, 676770070,
676726660, 676734758, 676759374, 676748174, 676720520

Regulon: 676734922 targets
